A KEGG organism pathway
Organism: Pseudomonadaceae bacterium T75 (Prokaryotes > Bacteria > other Gammaproteobacteria > unclassified Pseudomonadaceae)
The steps and any description are KEGG's general ones. This genome's genes are matched to them by orthology.

Genes:
- OS670_01830: MBOAT family protein [K19294]
- OS670_01175: undecaprenyl-phosphate glucose phosphotransferase [K20997]
- cysE (OS670_19520): serine O-acetyltransferase [K00640; EC 2.3.1.30]
- cysE (OS670_19610): serine O-acetyltransferase [K00640; EC 2.3.1.30]

This pathway is Exopolysaccharide biosynthesis - Pseudomonadaceae bacterium T75.
KEGG pathway pbau00543
Class: Metabolism > Glycan biosynthesis and metabolism

Extracellular polysaccharides or exopolysaccharides (EPS) are diverse macromolecules synthesized by microorganisms and secreted into the surrounding environment. Major parts of biofilms for bacterial communities are formed by exopolysaccharides, such as colonic acid, alginate, Psl polysaccharide, poly-N-acetyl-glucosamine and vibrio polysaccharide. Other examples of EPSs include amylovoran and stewartan in plant-pathogenic bacteria, as well as industrially used xanthan.
